MapMan bin: Photosynthesis > photophosphorylation > photosystem II
Species: Avicennia marina
Database: MapMan bin assignment (PLAZA 5.0)
Identifier: 1.1.1
Parent bin: Photosynthesis > photophosphorylation
Child terms with annotated genes: Photosynthesis > photophosphorylation > photosystem II > LHC-II complex (7); Photosynthesis > photophosphorylation > photosystem II > PS-II complex (11); Photosynthesis > photophosphorylation > photosystem II > assembly (37); Photosynthesis > photophosphorylation > photosystem II > repair and reassembly cycle (11); Photosynthesis > photophosphorylation > photosystem II > photosynthetic acclimation (29)

Photosynthesis > photophosphorylation > photosystem II > LHC-II complex (7):
MSTRG.15203, MSTRG.5263, MSTRG.19016, MSTRG.25510, MSTRG.16214, MSTRG.24529, MSTRG.7468

Photosynthesis > photophosphorylation > photosystem II > PS-II complex (11):
- MSTRG.12265
- MSTRG.13163
- MSTRG.13333
- MSTRG.14106
- MSTRG.14535
- MSTRG.17474
- MSTRG.18291
- MSTRG.23808
- MSTRG.26459
- MSTRG.3402
- MSTRG.7052

Photosynthesis > photophosphorylation > photosystem II > assembly (37):
MSTRG.25722 MSTRG.21458 MSTRG.19950 MSTRG.24057 MSTRG.3650 MSTRG.27099 MSTRG.22801 MSTRG.2738 MSTRG.20154 MSTRG.12913 MSTRG.12305 MSTRG.15589 MSTRG.1587 MSTRG.8205 MSTRG.27729 MSTRG.6813 MSTRG.16592 MSTRG.20163 MSTRG.25301 MSTRG.15246 MSTRG.26737 MSTRG.14176 MSTRG.22020 MSTRG.27723 MSTRG.12889
MSTRG.14200 MSTRG.15223 MSTRG.1105 MSTRG.24472 MSTRG.21621 MSTRG.16734 MSTRG.1952 MSTRG.4360 MSTRG.2929 MSTRG.431 MSTRG.9684 MSTRG.27183

Photosynthesis > photophosphorylation > photosystem II > repair and reassembly cycle (11):
- MSTRG.1201
- MSTRG.12800
- MSTRG.15078
- MSTRG.16973
- MSTRG.22954
- MSTRG.24011
- MSTRG.25239
- MSTRG.25296
- MSTRG.3173
- MSTRG.4063
- MSTRG.7966

Photosynthesis > photophosphorylation > photosystem II > photosynthetic acclimation (29):
MSTRG.17313, MSTRG.17384, MSTRG.18452, MSTRG.19410, MSTRG.20882, MSTRG.22407, MSTRG.23313, MSTRG.23744, MSTRG.2594, MSTRG.26242, MSTRG.26415, MSTRG.2747, MSTRG.27933, MSTRG.28015, MSTRG.2882, MSTRG.3744, MSTRG.3810, MSTRG.4410, MSTRG.4482, MSTRG.47, MSTRG.4823, MSTRG.5347, MSTRG.5486, MSTRG.5969, MSTRG.6906,
MSTRG.7687, MSTRG.7898, MSTRG.8177, MSTRG.9598
